MapMan bin: RNA biosynthesis > transcriptional regulation > transcriptional repression > transcriptional co-repressor (AFP/NINJA)
Species: Calamus simplicifolius
Database: MapMan bin assignment (PLAZA 5.0)
Identifier: 15.5.51.3
Parent bin: RNA biosynthesis > transcriptional regulation > transcriptional repression

Genes assigned to this bin (6):
CALSI_Maker00004476, CALSI_Maker00008419, CALSI_Maker00019038, CALSI_Maker00029154, CALSI_Maker00030235, CALSI_Maker00048939
